Carbohydrate-active enzymes of one genome, by CAZy family (locus or protein name [GenBank protein]).
Glycoside Hydrolases (GH) in 40 proteins; GlycosylTransferases (GT) in 52 proteins; Carbohydrate Esterases (CE) in 17 proteins; Carbohydrate-Binding Modules (CBM) in 5 proteins

GH3
  ACFU7Q_00390 [XHU39634.1]
  ACFU7Q_00710 [XHU39691.1]
GH5
  ACFU7Q_09460 [XHU41212.1]
  ACFU7Q_18260 [XHU38771.1]
GH6
  ACFU7Q_18290 [XHU38776.1]
GH13
  ACFU7Q_01200 (TreS) [XHU39773.1]
  ACFU7Q_07045 [XHU40806.1]
  ACFU7Q_11455 [XHU37594.1]
  ACFU7Q_13110 (TreY) [XHU37883.1]
GH15
  ACFU7Q_12510 [XHU37785.1]
  ACFU7Q_08170 [XHU41607.1]
GH16
  ACFU7Q_19975 [XHU39072.1]
  ACFU7Q_11065 [XHU41482.1]
GH38
  ACFU7Q_21670 [XHU39362.1]
GH57
  ACFU7Q_03670 [XHU40207.1]
GH65
  ACFU7Q_01385 [XHU39805.1]
GH76
  ACFU7Q_20290 [XHU39124.1]
GH77
  ACFU7Q_11895 (MalQ) [XHU37676.1]
GH92
  ACFU7Q_21425 [XHU39324.1]
GH172
  ACFU7Q_17965 [XHU38725.1]
GH176
  ACFU7Q_15380 [XHU38267.1]
GH178
  ACFU7Q_11045 [XHU41479.1]
GH183
  ACFU7Q_18130 [XHU38750.1]
  ACFU7Q_15330 [XHU38259.1]
  ACFU7Q_18265 [XHU38772.1]
GHnc
  ACFU7Q_06410 [XHU40698.1]
  ACFU7Q_22690 [XHU41826.1]
  ACFU7Q_03955 (fragment) [XHU40257.1]
  ACFU7Q_07880 [XHU40946.1]
  ACFU7Q_16685 [XHU38494.1]
  ACFU7Q_11030 [XHU41476.1]
  ACFU7Q_14580 [XHU41702.1]
  ACFU7Q_11355 (RpfC) (fragment) [XHU41659.1]
  ACFU7Q_14660 [XHU38148.1]
  ACFU7Q_07540 [XHU40895.1]
  ACFU7Q_15535 [XHU38292.1]
GT1
  ACFU7Q_04795 [XHU40407.1]
  ACFU7Q_04695 [XHU40387.1]
  ACFU7Q_14740 (fragment) [XHU38161.1]
  ACFU7Q_10995 [XHU41470.1]
  ACFU7Q_14735 (fragment) [XHU38160.1]
  ACFU7Q_03115 [XHU40106.1]
  ACFU7Q_19745 [XHU39032.1]
GT2
  ACFU7Q_13315 (fragment) [XHU37920.1]
  ACFU7Q_01980 (fragment) [XHU41524.1]
  ACFU7Q_02680 [XHU40033.1]
  ACFU7Q_21195 [XHU39285.1]
  ACFU7Q_17460 [XHU38637.1]
  ACFU7Q_18660 [XHU38838.1]
  ACFU7Q_13295 [XHU37916.1]
  ACFU7Q_18515 [XHU38811.1]
  ACFU7Q_21850 (MftF) [XHU39396.1]
  ACFU7Q_02665 [XHU40030.1]
GT4
  ACFU7Q_00510 [XHU39657.1]
  ACFU7Q_09690 (PimB) [XHU41256.1]
  ACFU7Q_02770 [XHU40051.1]
  ACFU7Q_09075 [XHU41143.1]
  ACFU7Q_06345 (GlgA) [XHU40687.1]
  ACFU7Q_03665 [XHU40206.1]
  ACFU7Q_20890 (MshA) [XHU39234.1]
  ACFU7Q_05595 [XHU40547.1]
  ACFU7Q_14725 [XHU38159.1]
  ACFU7Q_11035 [XHU41477.1]
  ACFU7Q_15385 [XHU38268.1]
  ACFU7Q_02685 [XHU40034.1]
  ACFU7Q_14765 [XHU38165.1]
  ACFU7Q_21290 [XHU39304.1]
GT9
  ACFU7Q_02640 [XHU40026.1]
GT20
  ACFU7Q_16760 [XHU38507.1]
GT28
  ACFU7Q_09835 (MurG) [XHU41279.1]
GT35
  ACFU7Q_07050 (GlgP) [XHU40807.1]
GT39
  ACFU7Q_14820 [XHU41708.1]
GT51
  ACFU7Q_17675 (Pona2) [XHU38673.1]
  ACFU7Q_19425 [XHU38974.1]
GT53
  ACFU7Q_18555 [XHU38818.1]
  ACFU7Q_18575 [XHU38822.1]
  ACFU7Q_18580 (EmbB) [XHU38823.1]
GT81
  ACFU7Q_06320 [XHU40683.1]
GT83
  ACFU7Q_12745 [XHU37821.1]
  ACFU7Q_19980 [XHU39073.1]
GT85
  ACFU7Q_18550 [XHU38817.1]
GT87
  ACFU7Q_06045 [XHU40631.1]
  ACFU7Q_09725 [XHU41262.1]
GT89
  ACFU7Q_18645 (AftB) [XHU38835.1]
GT119
  ACFU7Q_19670 [XHU39018.1]
  ACFU7Q_09830 (FtsW) [XHU41278.1]
GTnc
  ACFU7Q_02690 [XHU40035.1]
  ACFU7Q_14730 [XHU41705.1]
CE1
  ACFU7Q_18635 [XHU41766.1]
  ACFU7Q_11345 (Ag85B) [XHU37576.1]
  ACFU7Q_18640 (Ag85A) [XHU38834.1]
  ACFU7Q_01185 (Ag85C) [XHU39770.1]
CE4
  ACFU7Q_05675 [XHU40562.1]
CE5
  ACFU7Q_07695 [XHU40920.1]
  ACFU7Q_10965 [XHU41465.1]
  ACFU7Q_01365 [XHU39803.1]
  ACFU7Q_12015 [XHU37697.1]
  ACFU7Q_22250 [XHU41819.1]
  ACFU7Q_01720 [XHU41522.1]
  ACFU7Q_09200 [XHU41166.1]
  ACFU7Q_22255 [XHU39468.1]
  ACFU7Q_17995 [XHU38729.1]
  ACFU7Q_11055 [XHU41481.1]
CE14
  ACFU7Q_14345 (McA) [XHU38098.1]
  ACFU7Q_06100 (MshB) [XHU40641.1]
CBM2
  ACFU7Q_10820 [XHU41440.1]
CBM48+GH13
  ACFU7Q_13115 (TreZ) [XHU37884.1]
  ACFU7Q_07040 (GlgB) [XHU40805.1]
  ACFU7Q_13105 (GlgX) [XHU37882.1]
  ACFU7Q_02595 (GlgX) [XHU40019.1]

Name of this entry: Mycobacterium avium subsp. paratuberculosis XJ121.